A KEGG organism pathway
Organism: Trachemys scripta elegans (red-eared slider) (Eukaryotes > Animals > Reptiles > Testudines)
Projected from a reference pathway through KEGG orthologs, so not all of it need apply to this organism.

Reaction sequence 1:
Step 1: Tetrahydrofolate <=> 5,10-Methylenetetrahydrofolate. 5,10-Methylenetetrahydrofolate + Glycine + H2O <=> Tetrahydrofolate + L-Serine (R00945, EC 2.1.2.1). Catalysed by glycine hydroxymethyltransferase: SHMT1 (117883684).
Step 2: 5,10-Methylenetetrahydrofolate <=> 5,10-Methenyltetrahydrofolate. 5,10-Methylenetetrahydrofolate + NADP+ <=> 5,10-Methenyltetrahydrofolate + NADPH (R01220, EC 1.5.1.5). Catalysed by methylenetetrahydrofolate dehydrogenase (NADP+) / methenyltetrahydrofolate cyclohydrolase / formyltetrahydrofolate synthetase: MTHFD1 (117876176). Alternatively: 5,10-Methylenetetrahydrofolate + NAD+ <=> 5,10-Methenyltetrahydrofolate + NADH (R01218, EC 1.5.1.15). Catalysed by methylenetetrahydrofolate dehydrogenase(NAD+) / 5,10-methenyltetrahydrofolate cyclohydrolase: MTHFD2 (117872894), MTHFD2L (117878521).
Step 3: 5,10-Methenyltetrahydrofolate <=> 10-Formyltetrahydrofolate. 5,10-Methenyltetrahydrofolate + H2O <=> 10-Formyltetrahydrofolate + H+ (R01655, EC 3.5.4.9). Catalysed by methylenetetrahydrofolate dehydrogenase (NADP+) / methenyltetrahydrofolate cyclohydrolase / formyltetrahydrofolate synthetase: MTHFD1; methylenetetrahydrofolate dehydrogenase(NAD+) / 5,10-methenyltetrahydrofolate cyclohydrolase: MTHFD2, MTHFD2L.
Step 4: 10-Formyltetrahydrofolate <=> Tetrahydrofolate. Tetrahydrofolate + Formate + ATP <=> ADP + Orthophosphate + 10-Formyltetrahydrofolate (R00943, EC 6.3.4.3). Catalysed by methylenetetrahydrofolate dehydrogenase (NADP+) / methenyltetrahydrofolate cyclohydrolase / formyltetrahydrofolate synthetase: MTHFD1; monofunctional C1-tetrahydrofolate synthase, mitochondrial: MTHFD1L (117874841).

Reaction sequence 2:
Step 1: L-Methionine => S-Adenosyl-L-methionine. Orthophosphate + Diphosphate + S-Adenosyl-L-methionine <=> ATP + L-Methionine + H2O (R00177, EC 2.5.1.6). Catalysed by S-adenosylmethionine synthetase: MAT2A (117872831), 117879541, MAT1A (117880186), MAT2B (117881853).
Step 2: S-Adenosyl-L-methionine => S-Adenosyl-L-homocysteine. S-Adenosyl-L-methionine + DNA cytosine <=> S-Adenosyl-L-homocysteine + 5-Methylcytosine in DNA (R04858, EC 2.1.1.37). Catalysed by DNA (cytosine-5)-methyltransferase 1: DNMT1 (117888640); DNA (cytosine-5)-methyltransferase 3: DNMT3A (117875465).
Step 3: S-Adenosyl-L-homocysteine => L-Homocysteine. S-Adenosyl-L-homocysteine + H2O <=> Adenosine + L-Homocysteine (R00192, EC 3.13.2.1). Catalysed by adenosylhomocysteinase: AHCYL2 (117873924), AHCYL1 (117875944), AHCY (117885825).
Step 4: L-Serine + L-Homocysteine => L-Cystathionine. L-Serine + L-Homocysteine <=> L-Cystathionine + H2O (R01290, EC 4.2.1.22). Catalysed by cystathionine beta-synthase: 117868032, 117868046.

Reaction sequence 3:
Step 1: Choline => Betaine aldehyde. Choline + Acceptor <=> Betaine aldehyde + Reduced acceptor (R01025, EC 1.1.99.1). Catalysed by choline dehydrogenase: CHDH (117880442).
Step 2: Betaine aldehyde => Betaine. Betaine aldehyde + NAD+ + H2O <=> Betaine + NADH + 2 H+ (R02565, EC 1.2.1.8). Catalysed by aldehyde dehydrogenase family 7 member A1: ALDH7A1 (117878720). Alternatively: Betaine aldehyde + NADP+ + H2O <=> Betaine + NADPH + 2 H+ (R02566, EC 1.2.1.8). Catalysed by aldehyde dehydrogenase family 7 member A1: ALDH7A1.

Reaction sequence 4:
Step 1: Betaine => N,N-Dimethylglycine. Betaine + L-Homocysteine <=> N,N-Dimethylglycine + L-Methionine (R02821, EC 2.1.1.5). Catalysed by betaine-homocysteine S-methyltransferase: 117878734.
Step 2: N,N-Dimethylglycine => Sarcosine. N,N-Dimethylglycine + Tetrahydrofolate + Electron-transferring flavoprotein <=> Sarcosine + 5,10-Methylenetetrahydrofolate + Reduced electron-transferring flavoprotein (R01565, EC 1.5.8.4). Catalysed by dimethylglycine dehydrogenase: DMGDH (117878733).
Step 3: Sarcosine => Glycine. Sarcosine + Tetrahydrofolate + Electron-transferring flavoprotein <=> Glycine + 5,10-Methylenetetrahydrofolate + Reduced electron-transferring flavoprotein (R00611, EC 1.5.8.3). Catalysed by sarcosine dehydrogenase: SARDH (117867214).

Further reactions:
- L-Cystathionine => L-Cysteine. L-Cystathionine + H2O <=> L-Cysteine + Ammonia + 2-Oxobutanoate (R01001, EC 4.4.1.1). Catalysed by cystathionine gamma-lyase: CTH (117881684).
- 5-Methyltetrahydrofolate <=> Tetrahydrofolate. 5-Methyltetrahydrofolate + L-Homocysteine <=> Tetrahydrofolate + L-Methionine (R00946, EC 2.1.1.13). Catalysed by 5-methyltetrahydrofolate--homocysteine methyltransferase: MTR (117874681).
- Tetrahydrofolate <=> 5,10-Methylenetetrahydrofolate. [Protein]-S8-aminomethyldihydrolipoyllysine + Tetrahydrofolate <=> Dihydrolipoylprotein + 5,10-Methylenetetrahydrofolate + Ammonia (R04125, EC 2.1.2.10). Catalysed by glycine cleavage system T protein (aminomethyltransferase): AMT (117880818).
- 5,10-Methylenetetrahydrofolate => 5-Methyltetrahydrofolate. 5-Methyltetrahydrofolate + NADP+ <=> 5,10-Methylenetetrahydrofolate + NADPH + H+ (R01224, EC 1.5.1.53). Catalysed by methylenetetrahydrofolate reductase (NADPH): MTHFR (117867765).
- 5,10-Methylenetetrahydrofolate <=> Dihydrofolate. dUMP + 5,10-Methylenetetrahydrofolate <=> Dihydrofolate + dTMP (R02101, EC 2.1.1.45). Catalysed by thymidylate synthase: TYMS (117873391).
- Dihydrofolate <=> Tetrahydrofolate. Tetrahydrofolate + NAD+ <=> Dihydrofolate + NADH + H+ (R00936, EC 1.5.1.3). Catalysed by dihydrofolate reductase: DHFR (117879248).
- Dihydrofolate <=> Tetrahydrofolate. Tetrahydrofolate + NADP+ <=> Dihydrofolate + NADPH + H+ (R00939, EC 1.5.1.3). Catalysed by dihydrofolate reductase: DHFR.
- 5,10-Methenyltetrahydrofolate => Folinic acid. Folinic acid <=> 5,10-Methenyltetrahydrofolate + H2O (R02300, EC 2.1.2.10). Catalysed by glycine cleavage system T protein (aminomethyltransferase): AMT.
- 5,10-Methenyltetrahydrofolate <=> 5-Formiminotetrahydrofolate. 5-Formiminotetrahydrofolate + H+ <=> 5,10-Methenyltetrahydrofolate + Ammonia (R02302, EC 4.3.1.4). Catalysed by glutamate formiminotransferase / formiminotetrahydrofolate cyclodeaminase: 117870555, 117870556.
- 5-Formiminotetrahydrofolate <=> Tetrahydrofolate. 5-Formiminotetrahydrofolate + L-Glutamate <=> Tetrahydrofolate + N-Formimino-L-glutamate (R02287, EC 2.1.2.5). Catalysed by glutamate formiminotransferase / formiminotetrahydrofolate cyclodeaminase: 117870555, 117870556.
- 5,10-Methenyltetrahydrofolate => Tetrahydrofolate. 5'-Phosphoribosylglycinamide + 5,10-Methenyltetrahydrofolate + H2O <=> 5'-Phosphoribosyl-N-formylglycinamide + Tetrahydrofolate (R04326, EC 2.1.2.2). Catalysed by phosphoribosylamine--glycine ligase / phosphoribosylglycinamide formyltransferase / phosphoribosylformylglycinamidine cyclo-ligase: 117867212, 117867315.
- Folinic acid => Tetrahydrofolate. Folinic acid + L-Glutamate <=> Tetrahydrofolate + N-Formyl-L-glutamate (R03189, EC 2.1.2.5). Catalysed by glutamate formiminotransferase / formiminotetrahydrofolate cyclodeaminase: 117870555, 117870556.
- 10-Formyltetrahydrofolate => Tetrahydrofolate. 10-Formyltetrahydrofolate + NADP+ + H2O <=> Tetrahydrofolate + CO2 + NADPH + H+ (R00941, EC 1.5.1.6). Catalysed by formyltetrahydrofolate dehydrogenase: ALDH1L2 (117881299).
- 10-Formyltetrahydrofolate <=> Tetrahydrofolate. 10-Formyltetrahydrofolate + 5'-Phosphoribosylglycinamide <=> Tetrahydrofolate + 5'-Phosphoribosyl-N-formylglycinamide (R04325, EC 2.1.2.2). Catalysed by phosphoribosylamine--glycine ligase / phosphoribosylglycinamide formyltransferase / phosphoribosylformylglycinamidine cyclo-ligase: 117867212, 117867315.
- 10-Formyltetrahydrofolate <=> Tetrahydrofolate. 10-Formyltetrahydrofolate + 1-(5'-Phosphoribosyl)-5-amino-4-imidazolecarboxamide <=> Tetrahydrofolate + 1-(5'-Phosphoribosyl)-5-formamido-4-imidazolecarboxamide (R04560, EC 2.1.2.3). Catalysed by phosphoribosylaminoimidazolecarboxamide formyltransferase / IMP cyclohydrolase: ATIC (117884931).
- Glycine + S-Adenosyl-L-methionine => Sarcosine + S-Adenosyl-L-homocysteine. S-Adenosyl-L-methionine + Glycine <=> S-Adenosyl-L-homocysteine + Sarcosine (R00367, EC 2.1.1.20). Catalysed by glycine N-methyltransferase: GNMT (117874136).
- Folate => Tetrahydrofolate. Tetrahydrofolate + 2 NAD+ <=> Folate + 2 NADH + 2 H+ (R00937, EC 1.5.1.3). Catalysed by dihydrofolate reductase: DHFR.
- Folate => Tetrahydrofolate. Tetrahydrofolate + 2 NADP+ <=> Folate + 2 NADPH + 2 H+ (R00940, EC 1.5.1.3). Catalysed by dihydrofolate reductase: DHFR.
- Folate <=> Dihydrofolate. Dihydrofolate + NAD+ <=> Folate + NADH + H+ (R02235, EC 1.5.1.3). Catalysed by dihydrofolate reductase: DHFR.
- Folate <=> Dihydrofolate. Dihydrofolate + NADP+ <=> Folate + NADPH + H+ (R02236, EC 1.5.1.3). Catalysed by dihydrofolate reductase: DHFR.

Other genes on the map:
- GLDC (117879423): glycine dehydrogenase (decarboxylating), mitochondrial isoform X1 [K00281; EC 1.4.4.2]
- DLD (117875469): dihydrolipoyl dehydrogenase, mitochondrial [K00382; EC 1.8.1.4]
- 117878757: glycine cleavage system H protein, mitochondrial-like [K02437]
- GCSH (117886623): glycine cleavage system H protein, mitochondrial [K02437]

Name of this pathway: One carbon pool by folate - Trachemys scripta elegans (red-eared slider)
KEGG pathway tst00670
Class: Metabolism > Metabolism of cofactors and vitamins

Modules complete in this genome:
- Methionine degradation (M00035)
- C1-unit interconversion, eukaryotes (M00141)
- Cysteine biosynthesis, homocysteine + serine => cysteine (M00338)
- Betaine biosynthesis, choline => betaine (M00555)
- Glycine cleavage system (M00621)
- Betaine metabolism, animals, betaine => glycine (M00974)
